Organism: Euroglyphus maynei. Proteins placed by automatic annotation (unreviewed entries).

Other members. Genes: BLA29_007112 (A0A1Y3APW0), BLA29_010431 (A0A1Y3B7P0), BLA29_007812 (A0A1Y3B8B8), BLA29_004366 (A0A1Y3BG87), BLA29_003869 (A0A1Y3BHV8), BLA29_008632 (A0A1Y3BKV1), BLA29_009896 (A0A1Y3BLN2), BLA29_002199 (A0A1Y3BMH9)

Pathway: 5-methoxycarbonylmethyl-2-thiouridine-tRNA biosynthesis (trna modification) in Euroglyphus maynei.
